L-valine biosynthesis in Johnsonella ignava ATCC 51276

Class: Amino-acid biosynthesis. Proteins placed by automatic annotation (unreviewed entries).

Sub-pathway: L-valine from pyruvate
Step 1 of 4: acetolactate synthase (EC 2.2.1.6). Genes: HMPREF9333_00575 (G5GG85)
  2 pyruvate + H(+) = (2S)-2-acetolactate + CO2 [RHEA:25249]
Step 2 of 4: ketol-acid reductoisomerase (NADP(+)) (EC 1.1.1.86); ketol-acid reductoisomerase [NAD(P)(+)] (EC 1.1.1.383). Genes: ilvC (HMPREF9333_00573, G5GG83)
  (2R)-2,3-dihydroxy-3-methylbutanoate + NADP(+) = (2S)-2-acetolactate + NADPH + H(+) [RHEA:22068]
  (2R,3R)-2,3-dihydroxy-3-methylpentanoate + NADP(+) = (S)-2-ethyl-2-hydroxy-3-oxobutanoate + NADPH + H(+) [RHEA:13493]
Step 3 of 4: dihydroxy-acid dehydratase (EC 4.2.1.9). Genes: ilvD (HMPREF9333_00574, G5GG84)
  (2R)-2,3-dihydroxy-3-methylbutanoate = 3-methyl-2-oxobutanoate + H2O [RHEA:24809]
  (2R,3R)-2,3-dihydroxy-3-methylpentanoate = (S)-3-methyl-2-oxopentanoate + H2O [RHEA:27694]
Step 4 of 4: branched-chain-amino-acid transaminase (EC 2.6.1.42). Genes: HMPREF9333_01802 (G5GJR2)
  L-isoleucine + 2-oxoglutarate = (S)-3-methyl-2-oxopentanoate + L-glutamate [RHEA:24801]
  L-valine + 2-oxoglutarate = 3-methyl-2-oxobutanoate + L-glutamate [RHEA:24813]
  L-leucine + 2-oxoglutarate = 4-methyl-2-oxopentanoate + L-glutamate [RHEA:18321]
